Galactose metabolism in Klenkia taihuensis

Class: Carbohydrate metabolism. Proteins placed by automatic annotation (unreviewed entries).

Member: UDP-glucose 4-epimerase (EC 5.1.3.2). Genes: SAMN05661030_1159 (A0A1I1JSW4)
  UDP-alpha-D-glucose = UDP-alpha-D-galactose [RHEA:22168]
Other members. Genes: SAMN05661030_1463 (A0A1I1KSG4)
